A KEGG organism pathway
Organism: Leptospira kobayashii (Prokaryotes > Bacteria > Spirochaetota > Leptospira)
Genes are placed on KEGG's reference pathway by orthology. The organism may not use every step.

Genes
  mutS (LPTSP3_g27220): DNA mismatch repair protein MutS [K03555]
  mutL (LPTSP3_g23010): DNA mismatch repair protein MutL [K03572]
  uvrD_1 (LPTSP3_g17820): DNA helicase [K03657; EC 5.6.2.4]
  uvrD_2 (LPTSP3_g18790): DNA helicase [K03657; EC 5.6.2.4]
  uvrD_3 (LPTSP3_g21910): DNA helicase [K03657; EC 5.6.2.4]
  xseA (LPTSP3_g16510): exodeoxyribonuclease 7 large subunit [K03601; EC 3.1.11.6]
  xseB (LPTSP3_g16500): exodeoxyribonuclease 7 small subunit [K03602; EC 3.1.11.6]
  recJ (LPTSP3_g12510): single-stranded-DNA-specific exonuclease RecJ [K07462; EC 3.1.-.-]
  ssb_1 (LPTSP3_g04940): single-stranded DNA-binding protein [K03111]
  ssb_2 (LPTSP3_g22430): single-stranded DNA-binding protein [K03111]
  dnaE (LPTSP3_g05250): DNA-directed DNA polymerase [K02337; EC 2.7.7.7]
  dnaN (LPTSP3_g00020): DNA polymerase III subunit beta [K02338; EC 2.7.7.7]
  dnaX (LPTSP3_g35890): DNA polymerase III subunit gamma/tau [K02343; EC 2.7.7.7]
  LPTSP3_g36090: hypothetical protein [K02343; EC 2.7.7.7]
  LPTSP3_g00120: DNA polymerase III subunit delta [K02340; EC 2.7.7.7]
  ligA (LPTSP3_g01690): DNA ligase [K01972; EC 6.5.1.2]

The pathway described above: Mismatch repair - Leptospira kobayashii
KEGG pathway lkb03430
Class: Genetic Information Processing > Replication and repair

DNA mismatch repair (MMR) is a highly conserved biological pathway that plays a key role in maintaining genomic stability. MMR corrects DNA mismatches generated during DNA replication, thereby preventing mutations from becoming permanent in dividing cells. MMR also suppresses homologous recombination and was recently shown to play a role in DNA damage signaling. Defects in MMR are associated with genome-wide instability, predisposition to certain types of cancer including HNPCC, resistance to certain chemotherapeutic agents, and abnormalities in meiosis and sterility in mammalian systems. The Escherichia coli MMR pathway has been extensively studied and is well characterized. In E. coli, the mismatch-activated MutS-MutL-ATP complex licenses MutH to incise the nearest unmethylated GATC sequence. UvrD and an exonuclease generate a gap. This gap is filled by pol III and DNA ligase. The GATC sites are then methylated by Dam. Several human MMR proteins have been identified based on their homology to E. coli MMR proteins. These include human homologs of MutS and MutL. Although E. coli MutS and MutL proteins are homodimers, human MutS and MutL homologs are heterodimers. The role of hemimethylated dGATC sites as a signal for strand discrimination is not conserved from E. coli to human. Human MMR is presumed to be nick-directed in vivo, and is thought to discriminate daughter and template strands using a strand-specific nick.
